A KEGG organism pathway
Organism: Vibrio anguillarum NB10 (Prokaryotes > Bacteria > other Gammaproteobacteria > Vibrio)
The steps and any description are KEGG's general ones. This genome's genes are matched to them by orthology.

Genes
  rppH (VANGNB10_cI0568): RNA pyrophosphohydrolase [K08311; EC 3.6.1.-]
  rne (VANGNB10_cI1842): Ribonuclease E [K08300; EC 3.1.26.12]
  rhlB (VANGNB10_cI0191c): ATP-dependent RNA helicase RhlB [K03732; EC 5.6.2.7]
  eno (VANGNB10_cI2211c): Enolase [K01689; EC 4.2.1.11]
  pnp (VANGNB10_cI0546): polyribonucleotide nucleotidyltransferase [K00962; EC 2.7.7.8]
  rhlE (VANGNB10_cII0733c): putative ATP-dependent RNA helicase, DEAD box family [K11927; EC 5.6.2.7]
  rhlE-2 (VANGNB10_cI1375): ATP-dependent RNA helicase, RhlE [K11927; EC 5.6.2.7]
  rhlE-1 (VANGNB10_cI0967c): putative ATP-dependent RNA helicase [K11927; EC 5.6.2.7]
  VANGNB10_cI1149c: putative helicase (DEAD/DEAH box helicase) [K11927; EC 5.6.2.7]
  VANGNB10_cII0054: ATP-dependent RNA helicase, DEAD box family [K11927; EC 5.6.2.7]
  rnr (VANGNB10_cI2353c): Ribonuclease R [K12573; EC 3.1.13.1]
  deaD (VANGNB10_cII0345): DNA/RNA helicase, DEAD/DEAH box type (RNA helicase). Putative phage(gi310831360)-ortholog. [K05592; EC 5.6.2.7]
  recQ (VANGNB10_cI2597c): ATP-dependent DNA helicase RecQ [K03654; EC 5.6.2.4]
  rho (VANGNB10_cI0193): transcription termination factor rho [K03628]
  pfkA (VANGNB10_cI2437c): 6-phosphofructokinase isozyme 1 [K00850; EC 2.7.1.11]
  dnaK (VANGNB10_cI0737): chaperone protein DnaK (heat shock protein 70) [K04043]
  groL (VANGNB10_cI2414c): Chaperonin Cpn60/TCP-1 [K04077; EC 5.6.1.7]
  hfq (VANGNB10_cI0230): protein Hfq (RNA chaperone) [K03666]
  ppk (VANGNB10_cI0644c): ATP:polyphosphate phosphotransferase (polyphosphate kinase) [K00937; EC 2.7.4.1]
  pcnB (VANGNB10_cI0494c): poly(A) polymerase [K00970; EC 2.7.7.19]

This pathway is RNA degradation - Vibrio anguillarum NB10.
KEGG pathway vau03018
Class: Genetic Information Processing > Folding, sorting and degradation

The correct processing, quality control and turnover of cellular RNA molecules are critical to many aspects in the expression of genetic information. In eukaryotes, two major pathways of mRNA decay exist and both pathways are initiated by poly(A) shortening of the mRNA. In the 5' to 3' pathway, this is followed by decapping which then permits the 5' to 3' exonucleolytic degradation of transcripts. In the 3' to 5' pathway, the exosome, a large multisubunit complex, plays a key role. The exosome exists in archaeal cells, too. In bacteria, endoribonuclease E, a key enzyme involved in RNA decay and processing, organizes a protein complex called degradosome. RNase E or R interacts with the phosphate-dependent exoribonuclease polynucleotide phosphorylase, DEAD-box helicases, and additional factors in the RNA-degrading complex.
